Exopolysaccharide biosynthesis - Brucella suis 1330
KEGG pathway bms00543
Organism: Brucella suis 1330 (Prokaryotes > Bacteria > Alphaproteobacteria > Brucella)
The steps and any description are KEGG's general ones. This genome's genes are matched to them by orthology.
Class: Metabolism > Glycan biosynthesis and metabolism

Genes
* BRA0424: acetyltransferase, CysE/LacA/LpxA/NodL family [K03818; EC 2.3.1.-]
* BRA0428: undecaprenyl-phosphate alpha-N-acetylglucosaminyltransferase, putative [K02851; EC 2.7.8.33, 2.7.8.35]
* cysE (BR1262): serine acetyltransferase [K00640; EC 2.3.1.30]
